Organism: Marchantia polymorpha
Source: MapMan bin assignment (PLAZA 5.0)

Genes assigned to this bin (1):
- Mapoly0002s0276

MapMan bin: Chromatin organisation > nucleosome remodeling > other chromatin remodeling activities > Rad5/16-like group > chromatin remodeling factor (Rad5)
Identifier: 12.4.8.3.1
Parent bin: Chromatin organisation > nucleosome remodeling > other chromatin remodeling activities > Rad5/16-like group
